methylerythritol phosphate pathway II

Organism: Kalanchoe fedtschenkoi
Source: KfedtschenkoiCyc enzyme list, placed on PMN pathways by enzyme name (computationally predicted pathway/genome database)

Reactions in order:
1. H+ + pyruvate + D-glyceraldehyde 3-phosphate => 1-deoxy-D-xylulose 5-phosphate + CO2 (EC 2.2.1.7; DXS-RXN)
   enzyme: 1-deoxy-D-xylulose-5-phosphate synthase, encoded by Kaladp0076s0237, Kaladp0016s0396, Kaladp0081s0298, Kaladp0177s0004
2. 1-deoxy-D-xylulose 5-phosphate + NADPH + H+ => 2-C-methyl-D-erythritol 4-phosphate + NADP+ (EC 1.1.1.267; DXPREDISOM-RXN)
   enzyme: 1-deoxy-D-xylulose 5-phosphate reductoisomerase, encoded by Kaladp0024s0045, Kaladp0674s0079
3. H+ + 2-C-methyl-D-erythritol 4-phosphate + CTP => 4-(cytidine 5'-diphospho)-2-C-methyl-D-erythritol + diphosphate (EC 2.7.7.60; 2.7.7.60-RXN)
   enzyme: 2-C-methyl-D-erythritol 4-phosphate cytidylyltransferase, encoded by Kaladp0011s0056
4. 4-(cytidine 5'-diphospho)-2-C-methyl-D-erythritol + ATP => H+ + 2-phospho-4-(cytidine 5'-diphospho)-2-C-methyl-D-erythritol + ADP (EC 2.7.1.148; 2.7.1.148-RXN)
   enzyme: 4-(cytidine 5'-diphospho)-2-C-methyl-D-erythritol kinase, encoded by Kaladp0029s0141
5. 2-phospho-4-(cytidine 5'-diphospho)-2-C-methyl-D-erythritol => 2-C-methyl-D-erythritol-2,4-cyclodiphosphate + CMP (EC 4.6.1.12; RXN0-302)
   enzyme: 2-C-methyl-D-erythritol 2,4-cyclodiphosphate synthase, encoded by Kaladp0050s0165
6. 2-C-methyl-D-erythritol-2,4-cyclodiphosphate + 2 reduced ferredoxin [iron-sulfur] cluster + H+ => (E)-4-hydroxy-3-methylbut-2-en-1-yl diphosphate + 2 oxidized ferredoxin [iron-sulfur] cluster + H2O (EC 1.17.7.1; RXN0-882)
   enzyme: 4-hydroxy-3-methylbut-2-en-1-yl diphosphate synthase, encoded by Kaladp0098s0175, Kaladp0043s0258, Kaladp0001s0207
7. (E)-4-hydroxy-3-methylbut-2-en-1-yl diphosphate + 2 reduced ferredoxin [iron-sulfur] cluster + 2 H+ => 3-methylbut-3-en-1-yl diphosphate + 2 oxidized ferredoxin [iron-sulfur] cluster + H2O (EC 1.17.7.4; ISPH2-RXN)
   enzyme: isopentenyl-diphosphate:NAD(P)+ oxidoreductase, encoded by Kaladp0018s0171, Kaladp0033s0232
8. 3-methylbut-3-en-1-yl diphosphate <=> prenyl diphosphate (EC 5.3.3.2; IPPISOM-RXN)
   enzyme: isopentenyl-diphosphate Delta-isomerase, encoded by Kaladp0055s0452, Kaladp1222s0026, Kaladp0048s0713
9. (E)-4-hydroxy-3-methylbut-2-en-1-yl diphosphate + 2 reduced ferredoxin [iron-sulfur] cluster + 2 H+ => prenyl diphosphate + 2 oxidized ferredoxin [iron-sulfur] cluster + H2O (EC 1.17.7.4; RXN0-884)
   enzyme: dimethylallyl-diphosphate:NAD(P)+ oxidoreductase, encoded by Kaladp0018s0171, Kaladp0033s0232
   follows step 6

Genes (17): Kaladp0076s0237, Kaladp0016s0396, Kaladp0081s0298, Kaladp0177s0004, Kaladp0024s0045, Kaladp0674s0079, Kaladp0011s0056, Kaladp0029s0141, Kaladp0050s0165, Kaladp0098s0175, Kaladp0043s0258, Kaladp0001s0207, Kaladp0018s0171, Kaladp0033s0232, Kaladp0055s0452, Kaladp1222s0026, Kaladp0048s0713

Identifier: PWY-7560
Synonyms: nonmevalonate isopentenyl diphosphate biosynthesis; methylerythritol phosphate degradation; MEP degradation; deoxyxylulose phosphate pathway; DOXP pathway; Rohmer pathway; isopentenyl diphosphate biosynthesis -- mevalonate-independent; nonmevalonate isoprenoid pathway; MEP pathway
Pathway class: Methylerythritol Phosphate Pathways
Linked pathways: pyruvate -> Glycolysis; D-glyceraldehyde 3-phosphate -> Glycolysis; 3-methylbut-3-en-1-yl diphosphate -> geranyl diphosphate biosynthesis -> Polyprenyl Biosynthesis
Evidence in the reference record: computational

Summary (from the reference record of this pathway):
General Background The biosynthesis of isopentenyl diphosphate (IPP) can occur via two distinct routes: the mevalonate pathway I (MVA pathway) and the methylerythritol phosphate pathway I (MEP pathway, this pathway) [PMID 11078528]. In the former, IPP is synthesized from the condensation of three acetyl-CoA molecules; in the MEP pathway IPP is synthesized via the condensation of pyruvate and D-glyceraldehyde 3-phosphate. For many years, the MVA pathway was considered to be the sole source of IPP in all living organisms. However, several inconsistencies led to the discovery of the MEP pathway in bacteria and plants. In plants the MVA pathway is located in the cytosol whilst the MEP pathway is found in plastids. The MEP pathway is present in most eubacteria, unicellular green algae, the chloroplasts of phototrophic organisms and some unicellular eukaryotes related to photosynthetic phyla, such as the Plasmodium parasites [PMID 15473867]. About This Pathway Isopentenyl diphosphate (IPP) and its isomer dimethylallyl diphosphate (DMAPP) are the fundamental units in isoprenoid biosynthesis. Both are produced from D-glyceraldehyde 3-phosphate and pyruvate via this pathway. D-glyceraldehyde-3-phosphate and pyruvate are initially combined to yield 1-deoxy-D-xylulose 5-phosphate (DOXP). DOXP is then rearranged and reduced to generate the pathway's namesake compound, 2-C-methyl-D-erythritol 4-phosphate (MEP). Interestingly, two rather different enzymes, that share no sequence homology, are able to catalyze this reaction - the DXR enzymes, and the DRL (DXR-like) enzymes [PMID 20660776]. In the third reaction MEP is converted into 4-(cytidine 5'-diphospho)-2-C-methyl-D-erythritol, which is subsequently phosphorylated at the 2 position hydroxy group, yielding 2-phospho-4-(cytidine 5'-diphospho)-2-C-methyl-D-erythritol. This product is then converted into 2-C-methyl-D-erythritol-2,4-cyclodiphosphate. Subsequently, it is reduced to generate 1-hydroxy-2-methyl-2-(E)-butenyl 4-diphosphate [PMID 12198182]. This diphosphate compound is converted by a single enzyme into a 5-6:1 ratio of IPP and DMAPP in the final step. In Escherichia coli this ratio is subsequently adjusted to 3:7 by isopentenyl diphosphate isomerase. IPP and DMAPP serve as the basic building blocks of polyisoprenoid biosynthesis. The difference between this pathway variant and the bacterial variant described in methylerythritol phosphate pathway I is the conversion of 1-hydroxy-2-methyl-2-(E)-butenyl 4-diphosphate to 2-C-methyl-D-erythritol-2,4-cyclodiphosphate. In this variant, that enzyme utilizes ferredoxin as the electron donor (EC 1.17.7.1, (E)-4-hydroxy-3-methylbut-2-enyl-diphosphate synthase (ferredoxin)), while in the other variant the enzyme utilizes flavodoxin (EC-1.17.7.b). This pathway, which is not present in humans, is involved in production of phosphate-containing antigens recognized by γ-δ T lymphocytes [PMID 11675382].
